Organism: Pisum sativum
Source: MapMan bin assignment (PLAZA 5.0)

Genes assigned to this bin (6):
Psat1g007560, Psat0s944g0200, Psat1g007600, Psat2g180480, Psat0s3891g0080, Psat2g180440

MapMan bin: Solute transport > carrier-mediated transport > BART superfamily > BASS family > 2-keto acid transporter (BAT)
Identifier: 24.2.5.1.1
Parent bin: Solute transport > carrier-mediated transport > BART superfamily > BASS family
